A KEGG organism pathway
Organism: Musca domestica (house fly) (Eukaryotes > Animals > Insects > Diptera)
Projected from a reference pathway through KEGG orthologs, so not all of it need apply to this organism.

Interactions and regulation (reference wiring, genes placed by orthology)
* Key: -> activation, -| inhibition, => induced expression, =| repressed expression, --- binding, -+- dissociation, ..> indirect effect, -/- lost interaction, ... state change.
* Fadd -> 101900122 [CASP8]
* 101900122 [CASP8] -> caspase-1 group (caspase-1, 101896713 [CASP7], 131800924 [CASP7], 131802175 [CASP7])
* 101893592 [HTRA2]/131801165 [HTRA2] -| Diap2/Det
* Diap2/Det -| caspase-1 group
* Septin4 -| Diap2/Det
* 101889856 [CYC] group (101889856 [CYC], 101898295 [CYC], 131802033 [CYC], 131806506 [CYC]) -> Dark
* wgn -> bsk/101896705 [JNK] (indirect effect)
* bsk/101896705 [JNK] -> Dark (indirect effect)
* Dark -> Dronc
* Dronc -> caspase-1 group; 101893570 [DCP1]
* Debcl -| Buffy
* Buffy -| Dark (indirect effect)
* grim -| Diap1
* Diap1 -| caspase-1 group; 101893570 [DCP1]
* Diap1 -| Dronc (ubiquitination)
* 101889479 [RPR] -| Diap1
* hid/131801506 [HID] -| Diap1

Genes
* Fadd (101896030): fas-associated death domain protein [K02373]
* 101900122: caspase-8 [K04398; EC 3.4.22.61]
* caspase-1 (101889252): caspase [K04397; EC 3.4.22.60]
* 101896713: caspase-3 [K04397; EC 3.4.22.60]
* 131800924: caspase-like [K04397; EC 3.4.22.60]
* 131802175: caspase-3-like [K04397; EC 3.4.22.60]
* 101889856: cytochrome c-2 [K08738]
* 101898295: cytochrome c [K08738]
* 131802033: cytochrome c [K08738]
* 131806506: cytochrome c-2-like [K08738]
* Dark (101889170): uncharacterized protein LOC101889170 [K02084]
* 101893592: serine protease HTRA2, mitochondrial [K08669; EC 3.4.21.108]
* 131801165: LOW QUALITY PROTEIN: serine protease HTRA2, mitochondrial-like [K08669; EC 3.4.21.108]
* Septin4 (101896241): septin-2 [K16943]
* Diap2 (101900624): death-associated inhibitor of apoptosis 2 [K16060]
* Det (101900208): baculoviral IAP repeat-containing protein 5 [K08731]
* wgn (101888223): tumor necrosis factor receptor superfamily member wengen [K16679]
* 101896705: stress-activated protein kinase JNK-like [K04440; EC 2.7.11.24]
* bsk (101900990): stress-activated protein kinase JNK [K04440; EC 2.7.11.24]
* Dronc (101896806): caspase Dronc [K20009; EC 3.4.22.-]
* 101893570: caspase-1 [K20008; EC 3.4.22.-]
* Debcl (101888018): bcl-2-related ovarian killer protein homolog B [K02561]
* Buffy (101888199): bcl-2-related ovarian killer protein [K20017]
* grim (101896452): cell death protein Grim [K20018]
* 101889479: cell death protein rpr [K20014]
* hid (101894748): cell death protein hid [K20016]
* 131801506: LOW QUALITY PROTEIN: cell death protein hid-like [K20016]
* Diap1 (101889679): death-associated inhibitor of apoptosis 1 [K16061]
* Atg6 (101897249): beclin-1-like protein [K08334]
* Bruce (101899058): LOW QUALITY PROTEIN: baculoviral IAP repeat-containing protein 6 [K10586; EC 2.3.2.23]

The pathway described above: Apoptosis - multiple species - Musca domestica (house fly)
KEGG pathway mde04215
Class: Cellular Processes > Cell growth and death

Apoptosis is an evolutionarily conserved process used by multicellular organisms to developmentally regulate cell number or to eliminate cells that are potentially detrimental to the organism. The major players are caspases, caspase inhibitors, members of the Bcl-2 family of pro- and anti-apoptotic proteins and adaptors of the Ced-4/APAF-1 type. Mammals, by comparison with Caenorhabditis and Drosophila, exhibit highly complex extrinsic and intrinsic pathways for apoptosis induction. However, recent analyses of whole genome sequences from cnidarians (e.g. Hydra) suggest that the caspase and Bcl-2 families were already highly complex in cnidarians and that Caenorhabditis and Drosophila lost many of the genes involved in apoptosis.

Related pathways
* Apoptosis - fly
